# Pentose and glucuronate interconversions - Halorubrum lacusprofundi
KEGG pathway hla00040
Organism: Halorubrum lacusprofundi (Prokaryotes > Archaea > Methanobacteriota > Halorubrum)
Derived from the reference map by orthology, which does not show that the pathway is active here.
Class: Metabolism > Carbohydrate metabolism

## Reactions
- D-Mannonate <=> 2-Dehydro-3-deoxy-D-gluconate. D-Mannonate <=> 2-Dehydro-3-deoxy-D-gluconate + H2O (R05606, EC 4.2.1.8). Catalysed by mannonate dehydratase: Hlac_2239.
- D-Xylose => D-Xylonolactone. D-Xylose + NAD+ <=> D-Xylonolactone + NADH + H+ (R01429, EC 1.1.1.121, 1.1.1.175). Catalysed by D-xylose 1-dehydrogenase (NADP+, D-xylono-1,5-lactone-forming): Hlac_2419.
- D-Xylonate <=> 2-Dehydro-3-deoxy-D-xylonate. D-Xylonate <=> 2-Dehydro-3-deoxy-D-xylonate + H2O (R02429, EC 4.2.1.82). Catalysed by D-xylonate dehydratase: Hlac_2242.
- 2-Dehydro-3-deoxy-D-xylonate => 2,5-Dioxopentanoate. 2-Dehydro-3-deoxy-D-xylonate <=> 2,5-Dioxopentanoate + H2O (R09186, EC 4.2.1.141). Catalysed by 2-dehydro-3-deoxy-D-arabinonate dehydratase: Hlac_2243.
- 2,5-Dioxopentanoate => 2-Oxoglutarate. 2,5-Dioxopentanoate + NADP+ + H2O <=> 2-Oxoglutarate + NADPH + H+ (R00264, EC 1.2.1.26). Catalysed by 2,5-dioxopentanoate dehydrogenase: Hlac_2240.
- D-Xylose => D-Xylonolactone. D-Xylose + NADP+ <=> D-Xylonolactone + NADPH + H+ (R01430, EC 1.1.1.179). Catalysed by D-xylose 1-dehydrogenase (NADP+, D-xylono-1,5-lactone-forming): Hlac_2419.
- D-Xylose => D-Xylono-1,4-lactone. D-Xylose + NADP+ <=> D-Xylono-1,4-lactone + NADPH + H+ (R12643, EC 1.1.1.424). Catalysed by D-xylose 1-dehydrogenase (NADP+, D-xylono-1,4-lactone-forming): Hlac_2241, Hlac_1560.
- 4-Deoxy-L-threo-hex-4-enopyranuronate <=> 5-Dehydro-4-deoxy-D-glucuronate (R13196, EC 4.2.99.25). Catalysed by unsaturated pyranuronate lyase: Hlac_2037.
